One subsystem of EMBL GEMs Tropicibacter multivorans CECT 7557, a genome-scale metabolic model of Tropicibacter multivorans CECT 7557: 16 reactions and 8 genes.
The model file names no subsystems; reactions are grouped by the subsystem or pathway that their identifiers have in BiGG, VMH, KEGG or MetaCyc, so a group may be only a fragment of its pathway.

- 3-Methylbutanoic acid [extracellular space] <=> 3-Methylbutanoic acid [periplasm]. 3-methylbutanoic acid transport via diffusion (extracellular to periplasm), encoded by WP_058288822.1 or WP_058289022.1.
- 4-Hydroxybenzaldehyde [extracellular space] <=> 4-Hydroxybenzaldehyde [periplasm]. 4-hydroxybenzaldehyde transport via diffusion (extracellular to periplasm), encoded by WP_058288822.1 or WP_058289022.1.
- Butanol [extracellular space] <=> Butanol [periplasm]. Butanol transport via diffusion (extracellular to periplasm), encoded by WP_058288822.1 or WP_058289022.1.
- Benzaldehyde [periplasm] <=> Benzaldehyde [extracellular space]. Benzaldehyde transport via diffusion (Extra-organism to periplasm), encoded by WP_058288822.1 or WP_058289022.1.
- Benzoate [extracellular space] <=> Benzoate [periplasm]. Benzoate transport via diffusion (extracellular to periplasm), encoded by WP_058288822.1 or WP_058289022.1.
- Fe-enterobactin [extracellular space] + H+ [periplasm] => H+ [cytosol] + Fe-enterobactin [periplasm]. Fe-enterobactin transport via ton system (extracellular), no gene assigned.
- 4-Hydroxyphenylacetate [extracellular space] <=> 4-Hydroxyphenylacetate [periplasm]. 4-hydroxyphenylacetate transport via diffusion (extracellular to periplasm), no gene assigned.
- KDO(2)-lipid IV(A) [periplasm] => KDO(2)-lipid IV(A) [extracellular space]. KDO(2)-lipid IV A transport via vector (periplasm to extracellular), no gene assigned.
- Oxalate [extracellular space] <=> Oxalate [periplasm]. Oxalate:Formate antiporter (extracellular to periplasm), encoded by WP_058288822.1 or WP_058289022.1.
- H+ [periplasm] + Salmochelin-S4-Fe-III [extracellular space] => H+ [cytosol] + Salmochelin-S4-Fe-III [periplasm]. Salmochelin S4 Fe III transport via ton system extracellular, no gene assigned.
- Toluene [extracellular space] <=> Toluene [periplasm]. Toluene  outer membrane porin transport, encoded by WP_058288822.1 or WP_058289022.1.
- Uridine [extracellular space] <=> Uridine [periplasm]. Uridine transport via diffusion (extracellular to periplasm), no gene assigned.
- Novobiocin [extracellular space] <=> Novobiocin [periplasm]. Novobiocin transport via diffusion (extracellular to periplasm), spontaneous (no gene).
- H+ [periplasm] + Novobiocin [periplasm] => H+ [cytosol] + Novobiocin [extracellular space]. Novobiocin transport via TolC system, encoded by (WP_058288806.1 and WP_058289221.1 and WP_058291418.1) or (WP_058288807.1 and WP_058289165.1 and WP_058289221.1) or (WP_058289165.1 and WP_058289221.1 and WP_058291418.1) or (WP_058289221.1 and WP_058291417.1 and WP_058291418.1).
- Rifampin [extracellular space] <=> Rifampin [periplasm]. Rifampin transport via diffusion (extracellular to periplasm), spontaneous (no gene).
- H+ [periplasm] + Rifampin [periplasm] => H+ [cytosol] + Rifampin [extracellular space]. Rifampin transport via TolC system, encoded by (WP_058288806.1 and WP_058289221.1 and WP_058291418.1) or (WP_058288807.1 and WP_058289165.1 and WP_058289221.1) or (WP_058289165.1 and WP_058289221.1 and WP_058291418.1) or (WP_058289221.1 and WP_058291417.1 and WP_058291418.1).

Genes: WP_058288822.1, WP_058289022.1, WP_058288806.1, WP_058289221.1, WP_058291418.1, WP_058288807.1, WP_058289165.1, WP_058291417.1

Subsystem: Transport, Outer Membrane